Organism: Nocardia arthritidis. Proteins placed by automatic annotation (unreviewed entries).

Other members. Genes: efp (F5544_28015, A0A6G9YKA0)

Pathway: polypeptide chain elongation (protein biosynthesis) in Nocardia arthritidis.
